One subsystem of AGORA2 Butyricimonas synergistica DSM 23225, a genome-scale metabolic model of Butyricimonas synergistica DSM 23225, version 2.01: 13 reactions and 13 genes.

- Aminoacetaldehyde + H2O + NAD+ <-> Glycine + 2 H+ + NADH in the cytosol. aldehyde dehydrogenase (aminoacetaldehyde, nad[c]) (EC 1.2.1.3), encoded by g.29568.CDS.1626. MetaNetX MNXR27865.
- L-lactate -> Acetaldehyde + Formate in the cytosol. S lactate acetaldehyde lyase formate forming, encoded by g.29568.CDS.2138.
- L-malate + NADP+ -> CO2 + NADPH + Pyruvate in the cytosol. Malic Enzyme (NADP) (EC 1.1.1.40), encoded by g.29568.CDS.3323. Rhea 18256; KEGG R00216; MetaNetX MNXR101443.
- CoA + Pyruvate -> Acetyl-CoA + Formate in the cytosol. pyruvate formate lyase (EC 2.3.1.54), encoded by g.29568.CDS.2708. MetaNetX MNXR4175.
- Acetyl-CoA + Carboxybiotin-carboxyl-carrier protein -> Holocarboxylase (biotin covalent bound to Lys residue of apoC) + Malonyl-CoA in the cytosol. Acetyl-CoA:carbon-dioxide ligase (ADP-forming) (EC 6.4.1.2), encoded by g.29568.CDS.3889 and g.29568.CDS.3889. MetaNetX MNXR48676.
- Acetyl-CoA + CO2 + Reduced ferredoxin <-> CoA + Oxidized ferredoxin + H+ + Pyruvate in the cytosol. Pyruvate-flavodoxin oxidoreductase (EC 1.2.7.-) (EC 1.2.7.1), encoded by g.29568.CDS.2616. MetaNetX MNXR84837.
- H2O + Pyruvate + Ubiquinone-8 -> Acetate + CO2 + Ubiquinol-8 in the cytosol. pyruvate oxidase (EC 1.2.2.2), encoded by g.29568.CDS.1762. MetaNetX MNXR55841.
- Acetate + ATP <-> Acetyl phosphate + ADP in the cytosol. acetate kinase (EC 2.7.2.1), encoded by g.29568.CDS.419. MetaNetX MNXR390.
- Acetyl-CoA + phosphate <-> Acetyl phosphate + CoA in the cytosol. phosphotransacetylase (EC 2.3.1.8), encoded by g.29568.CDS.178. MetaNetX MNXR4502.
- Acetate + Diphosphate -> Acetyl phosphate + phosphate in the cytosol. Pyrophosphate:acetate phosphotransferase, encoded by g.29568.CDS.2868. MetaNetX MNXR8294.
- Dihydroxyacetone phosphate -> methylglyoxal + phosphate in the cytosol. Methylglyoxal Synthase (EC 4.2.3.3), encoded by g.29568.CDS.1912. Rhea 17940; KEGG R01016; MetaNetX MNXR101551.
- Reduced glutathione + methylglyoxal -> (R)-S-lactoylglutathionate(1-) in the cytosol. Lactoylglutathione Lyase (EC 4.4.1.5), encoded by g.29568.CDS.1117. Rhea 19072; KEGG R02530; MetaNetX MNXR100355.
- H2O + (R)-S-lactoylglutathionate(1-) -> Reduced glutathione + H+ + D-lactate in the cytosol. Hydroxyacylglutathione Hydrolase (EC 3.1.2.6), encoded by g.29568.CDS.2767. Rhea 25248; KEGG R01736; MetaNetX MNXR100353.

Subsystem: Pyruvate metabolism